Pathway: Glycosaminoglycan biosynthesis - chondroitin sulfate / dermatan sulfate - Pygoscelis adeliae (Adelie penguin)
KEGG pathway padl00532
Organism: Pygoscelis adeliae (Adelie penguin) (Eukaryotes > Animals > Birds > other Neoaves)
Genes are placed on KEGG's reference pathway by orthology. The organism may not use every step.
Only part of this genome's gene assignments is listed here.
Class: Metabolism > Glycan biosynthesis and metabolism

Glycosaminoglycans (GAGs) are linear polysaccharide chains consisting of repeating disaccharide units and form proteglycans by covalently attaching to their core proteins. Chondroitin sulfate (CS) is a glycosaminoglycan with the disaccharide unit of beta-D-galactosamine (GalNAc) and beta-D-glucuronic acid (GlcA), and often modified with ester-linked sulfate at certain positions. Dermatan sulfate (DS) is a modified form of CS, in which a portion of D-glucuronate residues is epimerized to L-iduronates (IdoA). CS and DS are linked to serine residues in core proteins via a linkage tetrasaccharide formed by the transfer of xylose and three more residues. The assembly process of CS is initiated by transferring GalNAc residue to the linkage tetrasaccharide. The polymerization is catalyzed by bifunctional enzymes (chondroitin synthases) possessing both beta 1,3 glucuronosyltransferase and beta 1,4 N-acetylgalactosaminyltransferase activities. Chondroitin polymerization also requires the action of the chondroitin polymerizing factor. There are various O-sulfation patterns in CS and DS, where 4-O sulfation and 6-O sulfation of GalNAc and 2-O-sulfation of the uronic acids (GlcA / IdoA) are mainly found.

## Glycosaminoglycan biosynthesis, chondroitin sulfate backbone (module M00058, complete in this genome)
Step 1: (Gal)2 (GlcA)1 (Xyl)1 (Ser)1 => (Gal)2 (GalNAc)1 (GlcA)1 (Xyl)1 (Ser)1. UDP-N-acetyl-D-galactosamine + G00157 <=> UDP + G00158 (R05929, EC 2.4.1.174). Catalysed by chondroitin sulfate N-acetylgalactosaminyltransferase 1/2: CSGALNACT2 (103924202), CSGALNACT1 (103925418).
Step 2: (Gal)2 (GalNAc)1 (GlcA)1 (Xyl)1 (Ser)1 => (Gal)2 (GalNAc)1 (GlcA)2 (Xyl)1 (Ser)1. UDP-D-glucuronate + G00158 <=> UDP + G00159 (R05931, EC 2.4.1.226). Catalysed by chondroitin polymerizing factor: CHPF (103914890); chondroitin polymerizing factor 2: CHPF2 (103922134); chondroitin sulfate synthase: CHSY3 (103914580), CHSY1 (103914828).
Step 3: (Gal)2 (GalNAc)1 (GlcA)2 (Xyl)1 (Ser)1 => (Gal)2 (GalNAc)2 (GlcA)2 (Xyl)1 (Ser)1. UDP-N-acetyl-D-galactosamine + G00159 <=> UDP + G00160 (R05932, EC 2.4.1.175). Catalysed by chondroitin polymerizing factor: CHPF; chondroitin sulfate synthase: CHSY3, CHSY1.

## Glycosaminoglycan biosynthesis, linkage tetrasaccharide (module M00057, partly present)
Step 1: [Protein]-L-serine => (Xyl)1 (Ser)1. UDP-D-xylose + [Protein]-L-serine <=> UDP + G00154 (R05925, EC 2.4.2.26). Catalysed by protein xylosyltransferase: XYLT2 (103916756), XYLT1 (103917635).
Step 2: (Xyl)1 (Ser)1 => (Gal)1 (Xyl)1 (Ser)1. UDP-D-galactose + G00154 <=> UDP + G00155 (R05926, EC 2.4.1.133). Catalysed by xylosylprotein 4-beta-galactosyltransferase: B4GALT7 (103912295).
Step 3: (Gal)1 (Xyl)1 (Ser)1 => (Gal)2 (Xyl)1 (Ser)1. UDP-D-galactose + G00155 <=> UDP + G00156 (R05927, EC 2.4.1.134). Catalysed by galactosylxylosylprotein 3-beta-galactosyltransferase: B3GALT6 (103918023).
Step 4: (Gal)2 (Xyl)1 (Ser)1 => (Gal)2 (GlcA)1 (Xyl)1 (Ser)1. Reaction R05928.

## Further reactions
* Chondroitin <=> Dermatan (R04104, EC 5.1.3.19). Catalysed by chondroitin-glucuronate 5-epimerase: DSEL (103917755), DSE (103918364).

## Other genes on the map
* CHST11 (103924436): carbohydrate sulfotransferase 11 [K01017; EC 2.8.2.5]
* CHST3 (103918604): carbohydrate sulfotransferase 3 [K01020; EC 2.8.2.17]
* UST (103917051): dermatan/chondrotin sulfate uronyl 2-O-sulfotransferase UST [K03193; EC 2.8.2.-]
* CHST12 (103913570): carbohydrate sulfotransferase 12 [K04742; EC 2.8.2.5]
* CHST13 (103921881): carbohydrate sulfotransferase 13 [K07779; EC 2.8.2.5]
* CHST14 (103925201): carbohydrate sulfotransferase 14 [K08105; EC 2.8.2.35]
* CHST15 (103918531): carbohydrate sulfotransferase 15 [K08106; EC 2.8.2.33]

## Modules complete in this genome
* Glycosaminoglycan biosynthesis, chondroitin sulfate backbone (M00058)
